Organism: Oryza brachyantha
Source: MapMan bin assignment (PLAZA 5.0)

Genes assigned to this bin (1):
- OB05G29020

MapMan bin: Photosynthesis > calvin cycle > phosphoglycerate kinase
Identifier: 1.2.2
Parent bin: Photosynthesis > calvin cycle
